glycolate and glyoxylate degradation II

Organism: Bacillus subtilis 168
Source: BsubCyc 2.6
This pathway was predicted computationally in this organism.

Identifier: GLYOXDEG-PWY
Synonyms: glyoxylate degradation
Pathway class: Glycolate Degradation
Evidence: computational

Reactions in order:
1. an oxidized electron carrier + glycolate => a reduced two electron carrier + glyoxylate (EC 1.1.99.14; GLYCOLATEDEHYDRO-RXN)
   enzyme: glycolate oxidase, encoded by glcF (BSU28690) + glcD (BSU28680)
2. acetyl-CoA + H2O + glyoxylate => H+ + (S)-malate + coenzyme A (EC 2.3.3.9; MALSYN-RXN)
   no enzyme is linked to this step in the database

Genes (2): glcF, glcD
